L-leucine degradation I

Organism: Hordeum vulgare subsp. vulgare
Source: BarleyCyc enzyme list, placed on PMN pathways by enzyme name (computationally predicted pathway/genome database)

Identifier: LEU-DEG2-PWY
Pathway class: L-leucine Degradation
Evidence in the reference record: computational

Summary (from the reference record of this pathway):
In plants the branched-chain amino acids, leucine, isoleucine and valine, can be broken down. The end products of the catabolic pathways, acetyl-CoA, propionyl-CoA and acetoacetate, enter the TCA cycle to generate energy. The branched-chain amino acids promote their own degradations, but only during seed germination, senescence, or under sugar starvation. It suggests the degradation pathways provide alternative carbon sources for the plant during severe conditions. In addition, the branched-chain amino acids and their derived alpha-keto acids are cytotoxic. Thus the degradation pathways may be an important detoxification mechanism to prevent their build-up. Degradation of the three branched-chain amino acids shares the same enzymes for the initial steps. All the Arabidopsis enzymes for leucine degradation have been detected in mitochondria [PMID 14764908], suggesting a mitochondrial location of the pathway. A few later step enzymes for isoleucine and valine degradation were not detected in this organelle. Rather, they were found in peroxisomes. It is possible that the degradation of isoleucine and valine spans mitochondria and peroxisomes in Arabidopsis [PMID 14764908]. In some other plants including mung bean and sunflower, isolated peroxisomes can convert labeled branched-chain amino acids to propionyl- and acetyl-CoAs. It indicates peroxisomes could be the sole location of branched-chain amino acid degradation pathways in certain species [PMID 16666252, 16667190].

Reactions in order:
1. L-leucine + 2-oxoglutarate <=> L-glutamate + 4-methyl-2-oxopentanoate (EC 2.6.1.6, 2.6.1.42; BRANCHED-CHAINAMINOTRANSFERLEU-RXN)
   enzyme: leucine transaminase, encoded by HORVU.MOREX.r3.4HG0394630, HORVU.MOREX.r3.1HG0003100, HORVU.MOREX.r3.4HG0414880, HORVU.MOREX.r3.6HG0575220, HORVU.MOREX.r3.1HG0055830, HORVU.MOREX.r3.2HG0188320
2. 4-methyl-2-oxopentanoate + coenzyme A + NAD+ => isovaleryl-CoA + CO2 + NADH (EC 1.2.1.25; 2KETO-4METHYL-PENTANOATE-DEHYDROG-RXN)
   no enzyme is linked to this step in the database
3. isovaleryl-CoA + an oxidized electron-transfer flavoprotein + H+ => 3-methylcrotonyl-CoA + a reduced electron-transfer flavoprotein (EC 1.3.8.4; RXN0-2301)
   enzyme: isovaleryl-CoA dehydrogenase, encoded by HORVU.MOREX.r3.1HG0014530
4. 3-methylcrotonyl-CoA + hydrogen carbonate + ATP => 3-methylglutaconyl-CoA + ADP + phosphate + H+ (EC 6.4.1.4; METHYLCROTONYL-COA-CARBOXYLASE-RXN)
   enzyme: 3-methylcrotonyl-CoA carboxylase, encoded by HORVU.MOREX.r3.7HG0650940, HORVU.MOREX.r3.5HG0431990
5. H2O + 3-methylglutaconyl-CoA => (S)-3-hydroxy-3-methylglutaryl-CoA (EC 4.2.1.18; METHYLGLUTACONYL-COA-HYDRATASE-RXN)
   enzyme: methylglutaconyl-CoA hydratase, encoded by HORVU.MOREX.r3.6HG0600050, HORVU.MOREX.r3.6HG0600060
6. (S)-3-hydroxy-3-methylglutaryl-CoA => acetoacetate + acetyl-CoA (EC 4.1.3.4; HYDROXYMETHYLGLUTARYL-COA-LYASE-RXN)
   enzyme: hydroxymethylglutaryl-CoA lyase, encoded by HORVU.MOREX.r3.5HG0461950, HORVU.MOREX.r3.3HG0256120

Genes (13): HORVU.MOREX.r3.4HG0394630, HORVU.MOREX.r3.1HG0003100, HORVU.MOREX.r3.4HG0414880, HORVU.MOREX.r3.6HG0575220, HORVU.MOREX.r3.1HG0055830, HORVU.MOREX.r3.2HG0188320, HORVU.MOREX.r3.1HG0014530, HORVU.MOREX.r3.7HG0650940, HORVU.MOREX.r3.5HG0431990, HORVU.MOREX.r3.6HG0600050, HORVU.MOREX.r3.6HG0600060, HORVU.MOREX.r3.5HG0461950, HORVU.MOREX.r3.3HG0256120
